# Protein biosynthesis > organelle machinery > mitochondrial ribosome > large ribosomal subunit proteome > component mtRPL23

Organism: Coffea canephora
Source: MapMan bin assignment (PLAZA 5.0)

Genes assigned to this bin (1):
- Cc07_g15200

Identifier: 17.7.1.1.22
Parent bin: Protein biosynthesis > organelle machinery > mitochondrial ribosome > large ribosomal subunit proteome
